Pathway: Propanoate metabolism - Moraxella nonliquefaciens
KEGG pathway mnn00640
Organism: Moraxella nonliquefaciens (Prokaryotes > Bacteria > other Gammaproteobacteria > Moraxella)
Projected from a reference pathway through KEGG orthologs, so not all of it need apply to this organism.
Class: Metabolism > Carbohydrate metabolism

[Reactions]
  Propenoyl-CoA <=> 3-Hydroxypropionyl-CoA. 3-Hydroxypropionyl-CoA <=> Propenoyl-CoA + H2O (R03045, EC 4.2.1.17). Catalysed by 3-hydroxyacyl-CoA dehydrogenase / enoyl-CoA hydratase / 3-hydroxybutyryl-CoA epimerase / enoyl-CoA isomerase: fadB (I6G26_00815).
  (Z)-But-2-ene-1,2,3-tricarboxylate <=> (2S,3R)-3-Hydroxybutane-1,2,3-tricarboxylate. (2S,3R)-3-Hydroxybutane-1,2,3-tricarboxylate <=> (Z)-But-2-ene-1,2,3-tricarboxylate + H2O (R04425, EC 4.2.1.99). Catalysed by aconitate hydratase 2 / 2-methylisocitrate dehydratase: acnB (I6G26_04110).
  (2S,3R)-3-Hydroxybutane-1,2,3-tricarboxylate <=> Succinate. (2S,3R)-3-Hydroxybutane-1,2,3-tricarboxylate <=> Pyruvate + Succinate (R00409, EC 4.1.3.30). Catalysed by isocitrate/methylisocitrate lyase: I6G26_06015.
  Propanoyl phosphate <=> Propanoyl-CoA. Propanoyl-CoA + Orthophosphate <=> Propanoyl phosphate + CoA (R00921, EC 2.3.1.8). Catalysed by phosphate acetyltransferase: pta (I6G26_04550).
  Enzyme N6-(dihydrolipoyl)lysine => Enzyme N6-(lipoyl)lysine. Enzyme N6-(dihydrolipoyl)lysine + NAD+ <=> Enzyme N6-(lipoyl)lysine + NADH + H+ (R07618, EC 1.8.1.4). Catalysed by dihydrolipoyl dehydrogenase: lpdA (I6G26_00905).
  Propanoate <=> Propanoyl phosphate. ATP + Propanoate <=> ADP + Propanoyl phosphate (R01353, EC 2.7.2.1). Catalysed by acetate kinase: I6G26_04545.
  Acetyl-CoA => Malonyl-CoA. ATP + Acetyl-CoA + HCO3- <=> ADP + Orthophosphate + Malonyl-CoA (R00742, EC 6.4.1.2). Catalysed by acetyl-CoA carboxylase, biotin carboxylase subunit: accC (I6G26_05345); acetyl-CoA carboxylase carboxyl transferase subunit alpha: I6G26_00615; acetyl-CoA carboxylase carboxyl transferase subunit beta: I6G26_03700; acetyl-CoA carboxylase biotin carboxyl carrier protein: accB (I6G26_05350).

[Compounds on the reference map, across all species]
Acetyl-CoA; Oxaloacetate; Succinate; Thiamin diphosphate; Malonyl-CoA; Succinyl-CoA; beta-Alanine; Propanoyl-CoA; 2-Oxobutanoate; Glycerone phosphate; Propanoate; (S)-Lactate; 3-Oxopropanoate; (S)-Lactaldehyde; Propanal; Acrylic acid; Methylglyoxal; Propane-1,2-diol; (S)-Methylmalonyl-CoA; Propynoate; Lactoyl-CoA; Propenoyl-CoA; 3-Hydroxypropanoate; (R)-Methylmalonyl-CoA; Methylmalonate; 2-Methylcitrate; beta-Alanyl-CoA; Propanoyl phosphate; (Z)-But-2-ene-1,2,3-tricarboxylate; (2S,3R)-3-Hydroxybutane-1,2,3-tricarboxylate; Hydroxyacetone; 3-Hydroxypropionyl-CoA; Propane-1-ol; Propionyladenylate; 2-Hydroxybutanoic acid; 3-Oxopropionyl-CoA; (S)-Methylmalonate semialdehyde; Enzyme N6-(lipoyl)lysine; Enzyme N6-(dihydrolipoyl)lysine; 2-(alpha-Hydroxypropyl)thiamine diphosphate; Enzyme N6-(S-propyldihydrolipoyl)lysine; 2-Methyl-trans-aconitate

[Related pathways]
  Glycolysis / Gluconeogenesis; Citrate cycle (TCA cycle); Glycine, serine and threonine metabolism; Cysteine and methionine metabolism; Valine, leucine and isoleucine degradation; beta-Alanine metabolism; Pyruvate metabolism; C5-Branched dibasic acid metabolism; Pantothenate and CoA biosynthesis
